Phosphatidylethanolamine biosynthesis in Cruoricaptor ignavus

Class: Phospholipid metabolism. Proteins placed by automatic annotation (unreviewed entries).

Sub-pathway: phosphatidylethanolamine from CDP-diacylglycerol
Step 2 of 2: phosphatidylserine decarboxylase (EC 4.1.1.65). Genes: psd (SAMN05443429_101441, A0A1M6AWC7)
  a 1,2-diacyl-sn-glycero-3-phospho-L-serine + H(+) = a 1,2-diacyl-sn-glycero-3-phosphoethanolamine + CO2 [RHEA:20828]
